Pentose and glucuronate interconversions in unclassified Sutterellaceae (metagenomic species pangenome msp_0724)
Subsystem of Gut microbiome atlas model msp_0724, a genome-scale metabolic model of unclassified Sutterellaceae (metagenomic species pangenome msp_0724). It holds 4 reactions.
The model file names no subsystems; reactions are grouped by the subsystem or pathway that their identifiers have in BiGG, VMH, KEGG or MetaCyc, so a group may be only a fragment of its pathway.

1. 2,5-dioxopentanoate:NADP+ 5-oxidoreductase, EC 1.2.1.26
   H2O + NADP + 2,5-Dioxopentanoate → NADPH + 2-Oxoglutarate + 2 H+  (cytosol)

2. UTP:alpha-D-glucose-1-phosphate uridylyltransferase, EC 2.7.7.9
   UTP + Glucose-1-phosphate ⇌ PPi + UDP-glucose  (cytosol)

3. D-Altronate hydro-lyase, EC 4.2.1.7
   D-Altronate → H2O + 2-keto-3-deoxygluconate  (cytosol)

4. ATP:D-xylulose 5-phosphotransferase, EC 2.7.1.17
   ATP + D-Lyxulose → ADP + D-Xylulose5-phosphate  (cytosol)